L-proline biosynthesis in Lachancea lanzarotensis

Class: Amino-acid biosynthesis. Proteins placed by automatic annotation (unreviewed entries).

Sub-pathway: L-glutamate 5-semialdehyde from L-glutamate
Step 2 of 2: glutamate-5-semialdehyde dehydrogenase (EC 1.2.1.41). Genes: LALA0_S14e00144g (A0A0C7MXU0)
  L-glutamate 5-semialdehyde + phosphate + NADP(+) = L-glutamyl 5-phosphate + NADPH + H(+) [RHEA:19541]

Sub-pathway: L-glutamate 5-semialdehyde from L-ornithine
Step 1 of 1: ornithine aminotransferase (EC 2.6.1.13). Genes: LALA0_S03e07910g (A0A0C7N8C2)
  a 2-oxocarboxylate + L-ornithine = L-glutamate 5-semialdehyde + an L-alpha-amino acid [RHEA:13877]

Sub-pathway: L-proline from L-glutamate 5-semialdehyde
Step 1 of 1: pyrroline-5-carboxylate reductase (EC 1.5.1.2). Genes: LALA0_S01e18228g (A0A0C7MLQ1)
  L-proline + NADP(+) = (S)-1-pyrroline-5-carboxylate + NADPH + 2 H(+) [RHEA:14109]
